Aminoacyl-tRNA biosynthesis - Mycolicibacterium aurum
KEGG pathway mauu00970
Organism: Mycolicibacterium aurum (Prokaryotes > Bacteria > Actinomycetota > Mycolicibacterium)
Derived from the reference map by orthology, which does not show that the pathway is active here.
Class: Genetic Information Processing > Translation

## Reactions
* L-Tyrosine => L-Tyrosyl-tRNA(Tyr). ATP + L-Tyrosine + tRNA(Tyr) <=> AMP + Diphosphate + L-Tyrosyl-tRNA(Tyr) (R02918, EC 6.1.1.1). Catalysed by tyrosyl-tRNA synthetase: tyrS (NCTC10437_03142).
* L-Alanine => L-Alanyl-tRNA. ATP + L-Alanine + tRNA(Ala) <=> AMP + Diphosphate + L-Alanyl-tRNA (R03038, EC 6.1.1.7). Catalysed by alanyl-tRNA synthetase: alaS (NCTC10437_02483).
* L-Arginine => L-Arginyl-tRNA(Arg). ATP + L-Arginine + tRNA(Arg) <=> AMP + Diphosphate + L-Arginyl-tRNA(Arg) (R03646, EC 6.1.1.19). Catalysed by arginyl-tRNA synthetase: argS (NCTC10437_04090).
* L-Asparaginyl-tRNA(Asn) => L-Aspartyl-tRNA(Asn). L-Asparaginyl-tRNA(Asn) + L-Glutamate + Orthophosphate + ADP <=> L-Aspartyl-tRNA(Asn) + L-Glutamine + ATP + H2O (R04212, EC 6.3.5.6). Catalysed by aspartyl-tRNA(Asn)/glutamyl-tRNA(Gln) amidotransferase subunit A: gatA_1 (NCTC10437_01966); aspartyl-tRNA(Asn)/glutamyl-tRNA(Gln) amidotransferase subunit B: gatB (NCTC10437_01968); aspartyl-tRNA(Asn)/glutamyl-tRNA(Gln) amidotransferase subunit C: gatC (NCTC10437_01965).
* L-Cysteine => L-Cysteinyl-tRNA(Cys). ATP + L-Cysteine + tRNA(Cys) <=> AMP + Diphosphate + L-Cysteinyl-tRNA(Cys) (R03650, EC 6.1.1.16). Catalysed by cysteinyl-tRNA synthetase: cysS (NCTC10437_05098).
* Glutaminyl-tRNA => L-Glutamyl-tRNA(Gln). Glutaminyl-tRNA + L-Glutamate + Orthophosphate + ADP <=> L-Glutamyl-tRNA(Gln) + L-Glutamine + ATP + H2O (R03905, EC 6.3.5.7). Catalysed by aspartyl-tRNA(Asn)/glutamyl-tRNA(Gln) amidotransferase subunit A: gatA_1; aspartyl-tRNA(Asn)/glutamyl-tRNA(Gln) amidotransferase subunit B: gatB; aspartyl-tRNA(Asn)/glutamyl-tRNA(Gln) amidotransferase subunit C: gatC.
* Glycine => Glycyl-tRNA(Gly). ATP + Glycine + tRNA(Gly) <=> AMP + Diphosphate + Glycyl-tRNA(Gly) (R03654, EC 6.1.1.14). Catalysed by glycyl-tRNA synthetase: glyQS (NCTC10437_03621).
* L-Histidine => L-Histidyl-tRNA(His). ATP + L-Histidine + tRNA(His) <=> AMP + Diphosphate + L-Histidyl-tRNA(His) (R03655, EC 6.1.1.21). Catalysed by histidyl-tRNA synthetase: hisS (NCTC10437_02428).
* L-Isoleucine => L-Isoleucyl-tRNA(Ile). ATP + L-Isoleucine + tRNA(Ile) <=> AMP + Diphosphate + L-Isoleucyl-tRNA(Ile) (R03656, EC 6.1.1.5). Catalysed by isoleucyl-tRNA synthetase: ileS (NCTC10437_02619).
* L-Leucine => L-Leucyl-tRNA. ATP + L-Leucine + tRNA(Leu) <=> AMP + Diphosphate + L-Leucyl-tRNA (R03657, EC 6.1.1.4). Catalysed by leucyl-tRNA synthetase: leuS (NCTC10437_05737).
* L-Lysine => L-Lysyl-tRNA. ATP + L-Lysine + tRNA(Lys) <=> AMP + Diphosphate + L-Lysyl-tRNA (R03658, EC 6.1.1.6). Catalysed by lysyl-tRNA synthetase, class II: lysS_1 (NCTC10437_03180), lysS_2 (NCTC10437_05118).
* L-Methionine => L-Methionyl-tRNA. ATP + L-Methionine + tRNA(Met) <=> AMP + Diphosphate + L-Methionyl-tRNA (R03659, EC 6.1.1.10). Catalysed by methionyl-tRNA synthetase: metG (NCTC10437_04525).
* L-Methionyl-tRNA + 10-Formyltetrahydrofolate <=> Tetrahydrofolate + N-Formylmethionyl-tRNA (R03940, EC 2.1.2.9). Catalysed by methionyl-tRNA formyltransferase: fmt (NCTC10437_02519), arnA (NCTC10437_03242).
* L-Phenylalanine => L-Phenylalanyl-tRNA(Phe). ATP + L-Phenylalanine + tRNA(Phe) <=> AMP + Diphosphate + L-Phenylalanyl-tRNA(Phe) (R03660, EC 6.1.1.20). Catalysed by phenylalanyl-tRNA synthetase alpha chain: pheS (NCTC10437_03165); phenylalanyl-tRNA synthetase beta chain: pheT (NCTC10437_03164).
* L-Proline => L-Prolyl-tRNA(Pro). ATP + L-Proline + tRNA(Pro) <=> AMP + Diphosphate + L-Prolyl-tRNA(Pro) (R03661, EC 6.1.1.15). Catalysed by prolyl-tRNA synthetase: proS (NCTC10437_02170).
* L-Serine => L-Seryl-tRNA(Ser). ATP + L-Serine + tRNA(Ser) <=> AMP + Diphosphate + L-Seryl-tRNA(Ser) (R03662, EC 6.1.1.11). Catalysed by seryl-tRNA synthetase: serS (NCTC10437_05422).
* L-Threonine => L-Threonyl-tRNA(Thr). ATP + L-Threonine + tRNA(Thr) <=> AMP + Diphosphate + L-Threonyl-tRNA(Thr) (R03663, EC 6.1.1.3). Catalysed by threonyl-tRNA synthetase: thrS (NCTC10437_02389).
* L-Tryptophan => L-Tryptophanyl-tRNA(Trp). ATP + L-Tryptophan + tRNA(Trp) <=> AMP + Diphosphate + L-Tryptophanyl-tRNA(Trp) (R03664, EC 6.1.1.2). Catalysed by tryptophanyl-tRNA synthetase: trpS (NCTC10437_01272).
* L-Valine => L-Valyl-tRNA(Val). ATP + L-Valine + tRNA(Val) <=> AMP + Diphosphate + L-Valyl-tRNA(Val) (R03665, EC 6.1.1.9). Catalysed by valyl-tRNA synthetase: valS (NCTC10437_03730).
* L-Aspartate => L-Aspartyl-tRNA(Asp). tRNA(Asp) + L-Aspartate + ATP <=> L-Aspartyl-tRNA(Asp) + Diphosphate + AMP (R05577, EC 6.1.1.12). Catalysed by aspartyl-tRNA synthetase: aspS (NCTC10437_02455).
* L-Glutamate => L-Glutamyl-tRNA(Glu). tRNA(Glu) + L-Glutamate + ATP <=> L-Glutamyl-tRNA(Glu) + Diphosphate + AMP (R05578, EC 6.1.1.17). Catalysed by glutamyl-tRNA synthetase: gltX_1 (NCTC10437_01984), gltX_2 (NCTC10437_05314).
* L-Serine => L-Seryl-tRNA(Sec). ATP + L-Serine + tRNA(Sec) <=> AMP + Diphosphate + L-Seryl-tRNA(Sec) (R08218, EC 6.1.1.11). Catalysed by seryl-tRNA synthetase: serS.

## Other genes on the map
* NCTC10437_03791: tRNA-Pro [K14232]
